Myo-inositol biosynthesis in Metarhizium anisopliae BRIP 53293

Class: Polyol metabolism. Proteins placed by automatic annotation (unreviewed entries).

Sub-pathway: myo-inositol from D-glucose 6-phosphate
Step 1 of 2: inositol-3-phosphate synthase (EC 5.5.1.4). Genes: H634G_00045 (A0A0D9PE60)
  D-glucose 6-phosphate = 1D-myo-inositol 3-phosphate [RHEA:10716]
Step 2 of 2: inositol-phosphate phosphatase (EC 3.1.3.25). Genes: H634G_04002 (A0A0D9P400), H634G_01568 (A0A0D9PB12)
  a myo-inositol phosphate + H2O = myo-inositol + phosphate [RHEA:24056]
